Protein biosynthesis > organelle machinery > plastidial ribosome > small ribosomal subunit proteome > component psRPS14
Arabidopsis thaliana, MapMan bin assignment (PLAZA 5.0)

Identifier: 17.7.2.2.14
Parent bin: Protein biosynthesis > organelle machinery > plastidial ribosome > small ribosomal subunit proteome

Genes assigned to this bin (1):
- rps14
